# Flavone and flavonol biosynthesis - Theobroma cacao (cacao)
KEGG pathway tcc00944
Organism: Theobroma cacao (cacao) (Eukaryotes > Plants > Eudicots > Mallow family)
Derived from the reference map by orthology, which does not show that the pathway is active here.
Class: Metabolism > Biosynthesis of other secondary metabolites

Flavones and flavonols (3-hydroxyflavones) are common flavonoids in the plant kingdom. They are synthesized as part of the flavonoid modification pathways in aglycone and glucoside forms.

[Reactions]
  Apigenin => Luteolin. Apigenin + [Reduced NADPH---hemoprotein reductase] + Oxygen <=> Luteolin + [Oxidized NADPH---hemoprotein reductase] + H2O (R06537, EC 1.14.14.81, 1.14.14.82). Catalysed by flavonoid 3'-monooxygenase: TT7 (18604820); flavonoid 3',5'-hydroxylase: 18589969.
  Kaempferol => Quercetin. Kaempferol + [Reduced NADPH---hemoprotein reductase] + Oxygen <=> Quercetin + [Oxidized NADPH---hemoprotein reductase] + H2O (R06538, EC 1.14.14.81, 1.14.14.82). Catalysed by flavonoid 3'-monooxygenase: TT7; flavonoid 3',5'-hydroxylase: 18589969.
  Isoquercitrin => Quercetin 3-O-beta-D-glucosyl-(1->2)-beta-D-glucoside. Isoquercitrin + UDP-glucose <=> Quercetin 3-O-beta-D-glucosyl-(1->2)-beta-D-glucoside + UDP (R06812, EC 2.4.1.239). Catalysed by flavonol-3-O-glucoside/galactoside glucosyltransferase: 18596764.
  Quercetin => Myricetin. Quercetin + [Reduced NADPH---hemoprotein reductase] + Oxygen <=> Myricetin + [Oxidized NADPH---hemoprotein reductase] + H2O (R10258, EC 1.14.14.81). Catalysed by flavonoid 3',5'-hydroxylase: 18589969.
  Myricetin => Laricitrin. Myricetin + S-Adenosyl-L-methionine <=> Laricitrin + S-Adenosyl-L-homocysteine (R06815, EC 2.1.1.267). Catalysed by flavonoid O-methyltransferase: 18609023.
  Laricitrin => Syringetin. Laricitrin + S-Adenosyl-L-methionine <=> Syringetin + S-Adenosyl-L-homocysteine (R06816, EC 2.1.1.267). Catalysed by flavonoid O-methyltransferase: 18609023.
  Kaempferol 3-O-glucoside => Kaempferol 3-O-beta-D-glucosyl-(1->2)-beta-D-glucoside. Kaempferol 3-O-glucoside + UDP-glucose <=> Kaempferol 3-O-beta-D-glucosyl-(1->2)-beta-D-glucoside + UDP (R06804, EC 2.4.1.239). Catalysed by flavonol-3-O-glucoside/galactoside glucosyltransferase: 18596764.
  Kaempferol-3-O-galactoside => Kaempferol 3-O-beta-D-glucosylgalactoside. Kaempferol-3-O-galactoside + UDP-glucose <=> Kaempferol 3-O-beta-D-glucosylgalactoside + UDP (R08128, EC 2.4.1.-). Catalysed by flavonol-3-O-glucoside/galactoside glucosyltransferase: 18596764.

[Compounds on the reference map, across all species]
Quercetin; Quercetin 3-sulfate; Quercetin 3,3'-bissulfate; Quercetin 3,4'-bissulfate; 3,7-Di-O-methylquercetin; Vitexin; Acacetin; Apigenin; Luteolin; Isovitexin; Quercitrin; Luteolin 7-O-glucuronide; Quercetin 3,3',7-trissulfate; Quercetin 3,4',7-trissulfate; Luteolin 7-O-beta-D-glucoside; Vitexin 2''-O-beta-D-glucoside; Isovitexin 2''-O-beta-D-glucoside; Chrysoeriol; 3-O-Methylquercetin; 3,7,4'-Tri-O-methylquercetin; Apigenin 7-O-beta-D-glucoside; Apigenin 7-O-[beta-D-apiosyl-(1->2)-beta-D-glucoside]; Luteolin 7-O-[beta-D-glucuronosyl-(1->2)-beta-D-glucuronide]-4'-O-beta-D-glucuronide; Malonylapiin; Isoquercitrin; Rutin; Kaempferol; Kaempferide; Myricetin; Quercetin 3-(2G-xylosylrutinoside); Syringetin; Kaempferol 3-O-glucoside; Kaempferol-3-O-galactoside; Apigenin 7-O-neohesperidoside; Vitexin 2''-O-beta-L-rhamnoside; Isoswertisin 2''-rhamnoside; Scolymoside; Luteolin 7-O-[beta-D-glucuronosyl-(1->2)-beta-D-glucuronide]; Laricitrin; Kaempferol 3-O-beta-D-glucosyl-(1->2)-beta-D-glucoside; Kaempferol 3-sophorotrioside; Kaempferol 3-O-[6-(4-coumaroyl)-beta-D-glucosyl-(1->2)-beta-D-glucosyl-(1->2)-beta-D-glucoside]; Quercetin 3-O-[beta-D-xylosyl-(1->2)-beta-D-glucoside]; Quercetin 3-O-(6-O-malonyl-beta-D-glucoside); Quercetin 3-O-beta-D-glucosyl-(1->2)-beta-D-glucoside; Quercetin 3-sophorotrioside; Kaempferol 3-O-beta-D-glucosylgalactoside; Afzelin; Quercetin 3-O-rhamnoside 7-O-glucoside; Kaempferol-3-O-rutinoside; Kaempferol 3-O-rhamnoside-7-O-glucoside

[Related pathways]
  Flavonoid biosynthesis
